# Glycerophospholipid metabolism - Candidatus Vallotiella adelgis
KEGG pathway vcv00564
Organism: Candidatus Vallotiella adelgis (Prokaryotes > Bacteria > Betaproteobacteria > Vallotiella)
Genes are placed on KEGG's reference pathway by orthology. The organism may not use every step.
Class: Metabolism > Lipid metabolism

## Phosphatidylethanolamine (PE) biosynthesis, PA => PS => PE (module M00093, complete in this genome)
1) Phosphatidate => CDP-diacylglycerol. CTP + Phosphatidate <=> Diphosphate + CDP-diacylglycerol (R01799, EC 2.7.7.41). Catalysed by phosphatidate cytidylyltransferase: cdsA (GJV44_00113).
2) CDP-diacylglycerol => Phosphatidylserine. CDP-diacylglycerol + L-Serine <=> CMP + Phosphatidylserine (R01800, EC 2.7.8.8). Catalysed by CDP-diacylglycerol---serine O-phosphatidyltransferase: pssA (GJV44_00666).
3) Phosphatidylserine => Phosphatidylethanolamine. Phosphatidylserine <=> Phosphatidylethanolamine + CO2 (R02055, EC 4.1.1.65). Catalysed by phosphatidylserine decarboxylase: psd (GJV44_00667).

## Further reactions
* 1-Acyl-sn-glycerol 3-phosphate => Phosphatidate. Phosphatidate + CoA <=> 1-Acyl-sn-glycerol 3-phosphate + Acyl-CoA (R02241, EC 2.3.1.51). Catalysed by 1-acyl-sn-glycerol-3-phosphate acyltransferase: plsC (GJV44_00777).
* sn-Glycerol 3-phosphate => 1-Acyl-sn-glycerol 3-phosphate. Acyl phosphate + sn-Glycerol 3-phosphate <=> 1-Acyl-sn-glycerol 3-phosphate + Orthophosphate (R12241, EC 2.3.1.275). Catalysed by acyl phosphate:glycerol-3-phosphate acyltransferase: plsY (GJV44_00394).
* CDP-diacylglycerol => Phosphatidylglycerophosphate. CDP-diacylglycerol + sn-Glycerol 3-phosphate <=> CMP + Phosphatidylglycerophosphate (R01801, EC 2.7.8.5). Catalysed by CDP-diacylglycerol---glycerol-3-phosphate 3-phosphatidyltransferase: pgsA (GJV44_00264).
* Phosphatidylglycerophosphate => Phosphatidylglycerol. Phosphatidylglycerophosphate + H2O <=> Phosphatidylglycerol + Orthophosphate (R02029, EC 3.1.3.27). Catalysed by phosphatidylglycerophosphatase A: pgpA (GJV44_00436).
* Phosphatidylglycerol => Cardiolipin. 2 Phosphatidylglycerol <=> Cardiolipin + Glycerol (R07390, EC 2.7.8.-). Catalysed by cardiolipin synthase A/B: clsA (GJV44_00126).

## Modules complete in this genome
* Phosphatidylethanolamine (PE) biosynthesis, PA => PS => PE (M00093)
